Organism: Mus musculus (translated from human by orthology)
Modification: glycosylation

Substrates and sites (the sources may list a subunit or partner of the modifying enzyme):
G6pdx: Ser84 [SIGNOR; PMID 26399441]
Pfkl: Ser529 [SIGNOR; PMID 22923583]
Pfkm: Ser530 [SIGNOR; PMID 26399441]
Pygl: Ser430 [SIGNOR; PMID 34939084]
Sp1: Ser493 [HPRD; PMID 9343410]

Enzyme: Ogt
Protein name: UDP-N-acetylglucosamine--peptide N-acetylglucosaminyltransferase 110 kDa subunit